One subsystem of Cryptococcus neoformans var. grubii H99 (sysyboom/iCNG99), a genome-scale metabolic model of Cryptococcus neoformans: 45 reactions and 35 genes.

reaction | equation | compartment | EC | gene rule | PMID
Carbon-dioxide:ammonia ligase (ADP-forming,carbamate-phosphorylating) | H2O + CO2 + 2 ATP + Ammonia => Orthophosphate + 3 H+ + Carbamoyl phosphate + 2 ADP | cytoplasm | 6.3.4.16 | CNAG_07373 or CNAG_06112 | -
carbamoyl-phosphate:L-aspartate carbamoyltransferase | L-Aspartate + Carbamoyl phosphate => Orthophosphate + N-Carbamoyl-L-aspartate + H+ | cytoplasm | 2.1.3.2 | CNAG_07373 or CNAG_06112 | -
Carbon-dioxide:ammonia ligase (ADP-forming,carbamate-phosphorylating) | H2O + CO2 + 2 ATP + Ammonia => Orthophosphate + 3 H+ + Carbamoyl phosphate + 2 ADP | mitochondria | 6.3.4.16 | CNAG_07373 or CNAG_06112 | -
carbamoyl-phosphate:L-aspartate carbamoyltransferase | L-Aspartate + Carbamoyl phosphate => Orthophosphate + N-Carbamoyl-L-aspartate + H+ | mitochondria | 2.1.3.2 | CNAG_07373 or CNAG_06112 | -
(S)-1-pyrroline-5-carboxylate:NAD+ oxidoreductase | NAD+ + 2 H2O + (S)-1-Pyrroline-5-carboxylate => NADH + L-Glutamate + H+ | cytoplasm | 1.2.1.88 | CNAG_06628 or CNAG_05113 or CNAG_05602 | -
L-Aspartate:2-oxoglutarate aminotransferase | L-Aspartate + 2-Oxoglutarate <=> Oxaloacetate + L-Glutamate | cytoplasm | 2.6.1.1 | CNAG_06088 or CNAG_06026 | -
L-glutamate 1-carboxy-lyase (4-aminobutanoate-forming) | L-Glutamate + H+ => CO2 + 4-Aminobutanoate | cytoplasm | 4.1.1.15 | CNAG_05260 | -
4-aminobutanoate:2-oxoglutarate aminotransferase | 4-Aminobutanoate + 2-Oxoglutarate <=> Succinate semialdehyde + L-Glutamate | cytoplasm | 2.6.1.19 | CNAG_02852 or CNAG_04469 or CNAG_02366 or CNAG_01076 | -
L-Alanine:2-oxoglutarate aminotransferase | L-Alanine + 2-Oxoglutarate <=> Pyruvate + L-Glutamate | cytoplasm | 2.6.1.2 | CNAG_03436 | -
L-Alanine:glyoxylate aminotransferase | L-Alanine + Glyoxylate <=> Pyruvate + Glycine | cytoplasm | 2.6.1.44 | CNAG_03436 or CNAG_07808 | -
5-phosphoribosylamine:diphosphate phospho-alpha-D-ribosyltransferase (glutamate-amidating) | L-Glutamate + Diphosphate + 5-Phosphoribosylamine <=> L-Glutamine + H2O + H+ + 5-Phospho-alpha-D-ribose 1-diphosphate | cytoplasm | 2.4.2.14 | CNAG_02853 | -
L-aspartate:L-glutamine amido-ligase (AMP-forming) | L-Glutamine + L-Aspartate + H2O + ATP => L-Glutamate + L-Asparagine + 2 H+ + Diphosphate + AMP | cytoplasm | 6.3.5.4 | CNAG_05425 | -
L-glutamate:NADP+ oxidoreductase (deaminating) | NADP+ + L-Glutamate + H2O <=> NADPH + H+ + Ammonia + 2-Oxoglutarate | cytoplasm | 1.4.1.3, 1.4.1.4, 1.4.1.13 | CNAG_01577 or CNAG_04862 | -
L-glutamate:NAD+ oxidoreductase (transaminating) | NADH + L-Glutamine + 2 H+ + 2-Oxoglutarate => NAD+ + 2 L-Glutamate | cytoplasm | 1.4.1.14 | CNAG_04862 | -
L-glutamine:D-fructose-6-phosphate isomerase (deaminating); | L-Glutamine + H+ + D-Fructose 6-phosphate <=> L-Glutamate + D-Glucosamine 6-phosphate | cytoplasm | 2.6.1.16 | CNAG_01164 | -
L-glutamate:NAD+ oxidoreductase (deaminating) | NAD+ + L-Glutamate + H2O => NADH + H+ + Ammonia + 2-Oxoglutarate | cytoplasm | 1.4.1.2, 1.4.1.3, 1.4.1.14 | CNAG_00879 | -
L-glutamate:NADP+ oxidoreductase (transaminating) | NADPH + L-Glutamine + 2 H+ + 2-Oxoglutarate => NADP+ + 2 L-Glutamate | cytoplasm | 1.4.1.13 | CNAG_04862 | -
L-Glutamate:ammonia ligase (ADP-forming) | L-Glutamate + ATP + Ammonia => Orthophosphate + L-Glutamine + 2 H+ + ADP | cytoplasm | 6.3.1.2 | CNAG_00457 or CNAG_00710 | -
L-glutamine amidohydrolase | L-Glutamine + H2O + H+ => L-Glutamate + Ammonia | cytoplasm | 1.4.1.13, 1.4.1.14, 1.4.7.1, 2.6.1.85 | CNAG_00976 or CNAG_07373 or CNAG_06112 | -
L-Asparagine amidohydrolase | L-Asparagine + H2O + H+ => L-Aspartate + Ammonia | cytoplasm | 3.5.1.1 | - | -
IMP:L-aspartate ligase (GDP-forming) | L-Aspartate + IMP + GTP => Orthophosphate + N6-(1,2-Dicarboxyethyl)-AMP + 2 H+ + GDP | cytoplasm | 6.3.4.4 | CNAG_02858 | -
N6-(1,2-dicarboxyethyl)AMP AMP-lyase (fumarate-forming) | N6-(1,2-Dicarboxyethyl)-AMP => Fumarate + AMP | cytoplasm | 4.3.2.2 | CNAG_03270 | -
2-(Nomega-L-arginino)succinate arginine-lyase (fumarate-forming) | N-(L-Arginino)succinate <=> L-Arginine + Fumarate | cytoplasm | 4.3.2.1 | CNAG_02825 | -
L-Citrulline:L-aspartate ligase (AMP-forming) | L-Citrulline + L-Aspartate + ATP => N-(L-Arginino)succinate + 2 H+ + Diphosphate + AMP | cytoplasm | 6.3.4.5 | CNAG_00930 | -
succinate-semialdehyde:NAD+ oxidoreductase | Succinate semialdehyde + NAD+ + H2O => Succinate + NADH + 2 H+ | cytoplasm | 1.2.1.16, 1.2.1.24 | CNAG_04467 or CNAG_01027 | -
succinate-semialdehyde:NADP+ oxidoreductase | Succinate semialdehyde + NADP+ + H2O => Succinate + NADPH + 2 H+ | cytoplasm | 1.2.1.16, 1.2.1.79 | CNAG_04467 or CNAG_01027 | -
(S)-1-pyrroline-5-carboxylate:NADP+ oxidoreductase | NADP+ + 2 H2O + (S)-1-Pyrroline-5-carboxylate => NADPH + L-Glutamate + H+ | cytoplasm | 1.2.1.88 | CNAG_06628 or CNAG_05113 or CNAG_05602 | -
(S)-1-pyrroline-5-carboxylate:NAD+ oxidoreductase | NAD+ + 2 H2O + (S)-1-Pyrroline-5-carboxylate => NADH + L-Glutamate + H+ | mitochondria | 1.2.1.88 | CNAG_06628 or CNAG_05113 or CNAG_05602 | -
L-Aspartate:2-oxoglutarate aminotransferase | L-Aspartate + 2-Oxoglutarate <=> Oxaloacetate + L-Glutamate | mitochondria | 2.6.1.1 | CNAG_06088 or CNAG_06026 | -
L-Alanine:2-oxoglutarate aminotransferase | L-Alanine + 2-Oxoglutarate <=> Pyruvate + L-Glutamate | mitochondria | 2.6.1.2 | CNAG_03436 | -
4-aminobutanoate:pyruvate aminotransferase | Pyruvate + 4-Aminobutanoate <=> Succinate semialdehyde + L-Alanine | mitochondria | 2.6.1.96 | CNAG_07802 | -
L-Alanine:glyoxylate aminotransferase | L-Alanine + Glyoxylate <=> Pyruvate + Glycine | mitochondria | 2.6.1.44 | CNAG_03436 or CNAG_07808 | -
succinate-semialdehyde:NAD+ oxidoreductase | Succinate semialdehyde + NAD+ + H2O => Succinate + NADH + 2 H+ | mitochondria | 1.2.1.16, 1.2.1.24 | CNAG_04467 or CNAG_01027 | -
succinate-semialdehyde:NADP+ oxidoreductase | Succinate semialdehyde + NADP+ + H2O => Succinate + NADPH + 2 H+ | mitochondria | 1.2.1.16, 1.2.1.79 | CNAG_04467 or CNAG_01027 | -
4-aminobutanoate:2-oxoglutarate aminotransferase | 4-Aminobutanoate + 2-Oxoglutarate <=> Succinate semialdehyde + L-Glutamate | mitochondria | 2.6.1.19 | CNAG_02852 or CNAG_04469 or CNAG_02366 or CNAG_01076 | -
(S)-1-pyrroline-5-carboxylate:NADP+ oxidoreductase | NADP+ + 2 H2O + (S)-1-Pyrroline-5-carboxylate => NADPH + L-Glutamate + H+ | mitochondria | 1.2.1.88 | CNAG_06628 or CNAG_05113 or CNAG_05602 | -
D-Aspartate:oxygen oxidoreductase (deaminating) | Oxygen + H2O + D-Aspartate => Oxaloacetate + Hydrogen peroxide + Ammonia | cytoplasm | 1.4.3.1, 1.4.3.15 | CNAG_05802 or CNAG_03562 or CNAG_02532 | -
D-Aspartate:oxygen oxidoreductase (deaminating) | Oxygen + H2O + D-Aspartate => Oxaloacetate + Hydrogen peroxide + Ammonia | peroxisome | 1.4.3.1, 1.4.3.15 | CNAG_05802 or CNAG_03562 or CNAG_02532 | -
L-Alanine:glyoxylate aminotransferase | L-Alanine + Glyoxylate <=> Pyruvate + Glycine | peroxisome | 2.6.1.44 | CNAG_03436 or CNAG_07808 | -
2-oxoglutaramate amidohydrolase | H2O + H+ + 2-Oxoglutaramate => Ammonia + 2-Oxoglutarate | mitochondria | 3.5.1.3, 3.5.1.111 | CNAG_02920 | -
2-oxosuccinamate amidohydrolase | H2O + H+ + 2-Oxosuccinamate => Oxaloacetate + Ammonia | mitochondria | 3.5.1.3 | CNAG_02920 | -
L-glutamine amidohydrolase | L-Glutamine + H2O + H+ => L-Glutamate + Ammonia | mitochondria | 1.4.1.13, 1.4.1.14, 1.4.7.1, 2.6.1.85 | CNAG_00976 or CNAG_07373 or CNAG_06112 | -
L-glutamate:NAD+ oxidoreductase (deaminating) | NAD+ + L-Glutamate + H2O => NADH + H+ + Ammonia + 2-Oxoglutarate | nucleus | 1.4.1.2, 1.4.1.3, 1.4.1.14 | CNAG_00879 | -
R10688_c | N-Acetylaspartylglutamylglutamate + H2O + H+ => N-Acetylaspartylglutamate + L-Glutamate | cytoplasm | 3.4.17.21 | CNAG_00309 | -
R10687_c | N-Acetylaspartylglutamate + H2O + H+ => N-Acetyl-L-aspartate + L-Glutamate | cytoplasm | 3.4.17.21 | CNAG_00309 | -

Genes: CNAG_07802, CNAG_07373, CNAG_06112, CNAG_06628, CNAG_05113, CNAG_05602, CNAG_06088, CNAG_06026, CNAG_05802, CNAG_03562, CNAG_02532, CNAG_05425, CNAG_05260, CNAG_04862, CNAG_04467, CNAG_01027, CNAG_03436, CNAG_07808, CNAG_03270, CNAG_02920, CNAG_02858, CNAG_02853, CNAG_02852, CNAG_04469, CNAG_02366, CNAG_01076, CNAG_02825, CNAG_01577, CNAG_01164, CNAG_00976, CNAG_00930, CNAG_00879, CNAG_00457, CNAG_00710, CNAG_00309

Subsystem: Alanine, aspartate and glutamate metabolism